UMP biosynthesis via de novo pathway in Streptomyces chromofuscus

Class: Pyrimidine metabolism. Proteins placed by automatic annotation (unreviewed entries).

Sub-pathway: (S)-dihydroorotate from bicarbonate
Step 1 of 3: carbamoyl-phosphate synthase (glutamine-hydrolyzing) (EC 6.3.5.5); glutaminase (EC 3.5.1.2). Genes: carA (IPT68_06455, A0A7M2TCA6)
  hydrogencarbonate + L-glutamine + 2 ATP + H2O = carbamoyl phosphate + L-glutamate + 2 ADP + phosphate + 2 H(+) [RHEA:18633]
  L-glutamine + H2O = L-glutamate + NH4(+) [RHEA:15889]
Step 1 of 3: carbamoyl-phosphate synthase (glutamine-hydrolyzing) (EC 6.3.5.5); carbamoyl-phosphate synthase (ammonia) (EC 6.3.4.16). Genes: carB (IPT68_06450, A0A7M2TAJ7)
  hydrogencarbonate + L-glutamine + 2 ATP + H2O = carbamoyl phosphate + L-glutamate + 2 ADP + phosphate + 2 H(+) [RHEA:18633]
  hydrogencarbonate + NH4(+) + 2 ATP = carbamoyl phosphate + 2 ADP + phosphate + 2 H(+) [RHEA:18029]
Step 2 of 3: aspartate carbamoyltransferase (EC 2.1.3.2). Genes: pyrB (IPT68_06470, A0A7M2TA43)
  carbamoyl phosphate + L-aspartate = N-carbamoyl-L-aspartate + phosphate + H(+) [RHEA:20013]
Step 3 of 3: dihydroorotase (EC 3.5.2.3). Genes: pyrC (IPT68_06465, A0A7M2TC84)
  (S)-dihydroorotate + H2O = N-carbamoyl-L-aspartate + H(+) [RHEA:24296]

Sub-pathway: orotate from (S)-dihydroorotate (quinone route)
Step 1 of 1: dihydroorotate dehydrogenase (quinone) (EC 1.3.5.2). Genes: pyrD (IPT68_06445, A0A7M2TE33)
  (S)-dihydroorotate + a quinone = orotate + a quinol [RHEA:30187]

Sub-pathway: UMP from orotate
Step 1 of 2: orotate phosphoribosyltransferase (EC 2.4.2.10). Genes: pyrE (IPT68_19520, A0A7M2T1L8)
  orotidine 5'-phosphate + diphosphate = orotate + 5-phospho-alpha-D-ribose 1-diphosphate [RHEA:10380]
Step 2 of 2: orotidine-5'-phosphate decarboxylase (EC 4.1.1.23). Genes: pyrF (IPT68_06440, A0A7M2TA65)
  orotidine 5'-phosphate + H(+) = UMP + CO2 [RHEA:11596]
